Dimethylallyl diphosphate biosynthesis in Natronolimnobius baerhuensis

Class: Isoprenoid biosynthesis. Proteins placed by automatic annotation (unreviewed entries).

Other members. Genes: B2G88_10755 (A0A202E994)
